Glutamine biosynthesis in Halovivax ruber XH-70

Genome GCF_000328525.1 (Euryarchaeota); 2 of 6 orthologous groups present.

- GdhA, Glutamate dehydrogenase (COG0334; EC 1.4.1.2;EC 1.4.1.4): HALRU_RS05145 (WP_015300345.1, 414 aa), HALRU_RS11385 (WP_015301534.1, 431 aa), HALRU_RS12775 (WP_015301804.1, 351 aa)
- GlnA, Glutamine synthetase (COG0174; EC 6.3.1.2): HALRU_RS13025 (WP_015301853.1, 451 aa)
Not found in this genome: GltB1 (COG0067), GltB2 (COG0069), GltB3 (COG0070), GltD (COG0493)
